A KEGG organism pathway
Organism: Physeter macrocephalus (sperm whale) (Eukaryotes > Animals > Mammals > Artiodactyla)
Derived from the reference map by orthology, which does not show that the pathway is active here.

[Interactions and regulation (reference wiring, genes placed by orthology)]
HSPB1 indirectly inhibits NFKB1/RELA.
GNA11 group (GNA11, GNA14, GNA15, 102979158 [GNAQ]) indirectly activates PLCB3 group (PLCB3, PLCB1, PLCB2, PLCB4).
PLCB3 group activates PRKCA/PRKCB/PRKCG via Diacylglycerol.
GNAS group (GNAS, 102987258 [GNAS], 102988341 [GNAS], 102997025 [GNAL], 114483879 [GNAL]) indirectly activates ADCY1.
IL1B activates IL1R1/IL1R2.
IL1R1/IL1R2 indirectly activates NFKB1/RELA.
The complex of CD14 + TLR2/TLR4 indirectly activates NFKB1/RELA.
ITGB2/102987095 [ITGAM] activates PIK3R3 group (PIK3R3, PIK3R1, PIK3R2, PIK3CB, PIK3CD, PIK3CA).
PIK3R3 group indirectly activates Hydrogen peroxide.
PRDX1 group (PRDX1, 102973156 [PRDX1], 112063871 [PRDX1], 112064227 [PRDX1]) inhibits Hydrogen peroxide.
SERPINB9/102985689 [SERPINB]/102987501 [SERPINB] inhibits 102973677 [CTSG]/102984870 [CTSG]/112067657 [CTSG].

[Genes]
PIK3CB (102977108): phosphatidylinositol 4,5-bisphosphate 3-kinase catalytic subunit beta isoform [K00922; EC 2.7.1.153]
PIK3CD (102978952): phosphatidylinositol 4,5-bisphosphate 3-kinase catalytic subunit delta isoform [K00922; EC 2.7.1.153]
PIK3CA (102986098): phosphatidylinositol 4,5-bisphosphate 3-kinase catalytic subunit alpha isoform [K00922; EC 2.7.1.153]
102973677: cathepsin G isoform X1 [K01319; EC 3.4.21.20]
102984870: cathepsin G-like isoform X1 [K01319; EC 3.4.21.20]
112067657: cathepsin G-like isoform X1 [K01319; EC 3.4.21.20]
ARG1 (102985848): arginase-1 [K01476; EC 3.5.3.1]
ARG2 (102993268): arginase-2, mitochondrial [K01476; EC 3.5.3.1]
CASP3 (102977692): caspase-3 [K02187; EC 3.4.22.56]
NFKB1 (102981135): nuclear factor NF-kappa-B p105 subunit isoform X1 [K02580]
PIK3R3 (102975555): phosphatidylinositol 3-kinase regulatory subunit gamma [K02649]
PIK3R1 (102991192): phosphatidylinositol 3-kinase regulatory subunit alpha isoform X2 [K02649]
PIK3R2 (102991779): phosphatidylinositol 3-kinase regulatory subunit beta [K02649]
PRKCA (102974888): protein kinase C alpha type [K02677; EC 2.7.11.13]
TNF (102983069): tumor necrosis factor [K03156]
C8A (102976389): complement component 8 subunit alpha [K03997]
C8B (102976102): complement component 8 subunit beta [K03998]
C8G (114485457): complement component 8 subunit gamma [K03999]
C9 (102988504): complement component 9 [K04000]
PRKACB (102981091): cAMP-dependent protein kinase catalytic subunit beta isoform X1 [K04345; EC 2.7.11.11]
PRKACA (102995361): cAMP-dependent protein kinase catalytic subunit alpha isoform X1 [K04345; EC 2.7.11.11]
IL1R1 (102973768): interleukin-1 receptor type 1 isoform X1 [K04386]
IL1R2 (102973842): interleukin-1 receptor type 2 [K04387]
CD14 (102990526): monocyte differentiation antigen CD14 [K04391]
HSPB1 (102984443): heat shock protein beta-1 [K04455]
IL1B (102994188): interleukin-1 beta [K04519]
102987258: guanine nucleotide-binding protein G(s) subunit alpha [K04632]
102988341: guanine nucleotide-binding protein G(s) subunit alpha [K04632]
GNAS (102993267): guanine nucleotide-binding protein G(s) subunit alpha isoform X2 [K04632]
102997025: guanine nucleotide-binding protein G(olf) subunit alpha isoform X2 [K04633]
114483879: guanine nucleotide-binding protein G(olf) subunit alpha isoform X1 [K04633]
102979158: guanine nucleotide-binding protein G(q) subunit alpha [K04634]
GNA11 (102995887): guanine nucleotide-binding protein subunit alpha-11 [K04635]
GNA14 (102981418): guanine nucleotide-binding protein subunit alpha-14 [K04636]
GNA15 (102995611): guanine nucleotide-binding protein subunit alpha-15 isoform X1 [K04637]
IFNG (102981551): interferon gamma [K04687]
RELA (102974198): transcription factor p65 isoform X1 [K04735]
IL6 (102980126): interleukin-6 [K05405]
IL12A (102982335): interleukin-12 subunit alpha [K05406]
IL12B (102980587): interleukin-12 subunit beta [K05425]
CSF2 (102973226): granulocyte-macrophage colony-stimulating factor [K05427]
IL10 (102973585): interleukin-10 [K05443]
102981375: C-X-C motif chemokine 1/2/3 [K05505]
102982314: C-X-C motif chemokine 1/2/3 [K05505]
112062060: C-X-C motif chemokine 1/2/3 [K05505]
LAMC1 (102982705): laminin subunit gamma-1 [K05635]
LAMB1 (102996119): laminin subunit beta-1 [K05636]
LAMA2 (102981656): laminin subunit alpha-2 [K05637]
LAMA1 (102992685): laminin subunit alpha-1 [K05637]
ACTN1 (102973544): alpha-actinin-1 isoform X2 [K05699]
ACTN4 (102994912): alpha-actinin-4 isoform X1 [K05699]
VCL (102983025): vinculin isoform X2 [K05700]
FN1 (102978142): fibronectin isoform X1 [K05717]
PTK2 (102982229): focal adhesion kinase 1 isoform X1 [K05725; EC 2.7.10.2]
PLCB3 (102974165): 1-phosphatidylinositol 4,5-bisphosphate phosphodiesterase beta-3 [K05858; EC 3.1.4.11]
PLCB1 (102983015): 1-phosphatidylinositol 4,5-bisphosphate phosphodiesterase beta-1 isoform X1 [K05858; EC 3.1.4.11]
PLCB2 (102985636): 1-phosphatidylinositol 4,5-bisphosphate phosphodiesterase beta-2 [K05858; EC 3.1.4.11]
PLCB4 (102995357): 1-phosphatidylinositol 4,5-bisphosphate phosphodiesterase beta-4 isoform X2 [K05858; EC 3.1.4.11]
COL1A2 (102974557): collagen alpha-2(I) chain [K06236]
COL1A1 (102984195): collagen alpha-1(I) chain [K06236]
COL4A5 (102975365): collagen alpha-5(IV) chain isoform X1 [K06237]
COL4A2 (102978518): collagen alpha-2(IV) chain isoform X1 [K06237]
COL4A1 (102978798): collagen alpha-1(IV) chain [K06237]
COL4A6 (102984824): collagen alpha-6(IV) chain [K06237]
COL4A4 (102988692): collagen alpha-4(IV) chain [K06237]
COL4A3 (102992563): collagen alpha-3(IV) chain [K06237]
LAMA5 (102974155): laminin subunit alpha-5 [K06240]
LAMA3 (102982121): laminin subunit alpha-3 isoform X1 [K06240]
LAMA4 (102983001): laminin subunit alpha-4 isoform X1 [K06241]
LAMB2 (102987884): laminin subunit beta-2 isoform X1 [K06243]
LAMB3 (102993220): laminin subunit beta-3 isoform X1 [K06244]
LAMC2 (102982443): laminin subunit gamma-2 [K06246]
102989664: laminin, gamma 3 [K06247]
LAMC3 (114487451): laminin subunit gamma-3 [K06247]
102989428: T-cell surface glycoprotein CD1b-2-like [K06448]
CD1D (102990233): antigen-presenting glycoprotein CD1d isoform X2 [K06448]
CD1E (129391358): T-cell surface glycoprotein CD1 [K06448]
102987095: integrin alpha-M [K06461]
ITGB2 (102983789): integrin beta-2 [K06464]
RAB5A (102984481): ras-related protein Rab-5A isoform X1 [K07887]
RAB5B (102973277): ras-related protein Rab-5B [K07888]
RAB5C (102984866): ras-related protein Rab-5C [K07889]
RAB7A (102976905): ras-related protein Rab-7a [K07897; EC 3.6.5.2]
RAB7B (102992683): ras-related protein Rab-7b isoform X3 [K07898]
ADCY1 (102981199): adenylate cyclase type 1 [K08041; EC 4.6.1.1]
CXCL8 (102979960): interleukin-8 [K10030]
TLR2 (102976342): toll-like receptor 2 [K10159]
TLR4 (102983076): toll-like receptor 4 isoform X1 [K10160]
MUC2 (102982345): LOW QUALITY PROTEIN: mucin-2 [K10955]
NOS2 (102990905): nitric oxide synthase, inducible isoform X1 [K13241; EC 1.14.13.39]
102973156: peroxiredoxin-1-like [K13279; EC 1.11.1.24]
PRDX1 (102979500): peroxiredoxin-1 [K13279; EC 1.11.1.24]
112063871: peroxiredoxin-1-like [K13279; EC 1.11.1.24]
112064227: peroxiredoxin-1-like [K13279; EC 1.11.1.24]
TGFB1 (102975643): transforming growth factor beta-1 proprotein isoform X1 [K13375]
TGFB2 (102993033): transforming growth factor beta-2 proprotein isoform X1 [K13376]
TGFB3 (102977345): transforming growth factor beta-3 proprotein [K13377]
102985689: LOW QUALITY PROTEIN: serpin B10 [K13963]
102987501: serpin B6 isoform X1 [K13963]
SERPINB9 (102989371): LOW QUALITY PROTEIN: serpin B9 [K13963]
PRKCB (102974383): protein kinase C beta type [K19662; EC 2.7.11.13]
PRKCG (102983841): protein kinase C gamma type [K19663; EC 2.7.11.13]
COL3A1 (102977247): collagen alpha-1(III) chain [K19720]

The pathway described above: Amoebiasis - Physeter macrocephalus (sperm whale)
KEGG pathway pcad05146
Class: Human Diseases > Infectious disease: parasitic
